Ubiquinone and other terpenoid-quinone biosynthesis in Rickettsia parkeri (strain Portsmouth)
Subsystem of Path2Models BMID000000141973, a genome-scale metabolic model of Rickettsia parkeri (strain Portsmouth). It holds 19 reactions and 9 genes.
The model assigns no subsystems; reactions are grouped by the KEGG pathway of their KEGG reaction, so a group may be only a fragment of its pathway. Arrows are two-way because the pipeline did not curate directions.

1. S-adenosyl-L-methionine:3-(all-trans-octaprenyl)benzene-1,2-diol 2-O-methyltransferase (MNXR3953_i), EC 2.1.1.222, 2.1.1.64
   H(+) + 2-methoxy-6-(all-trans-octaprenyl)phenol + S-adenosyl-L-homocysteine <-> S-adenosyl-L-methionine + 3-(all-trans-octaprenyl)benzene-1,2-diol  (intracellular)
   Genes: MC1_05370
   KEGG R04988

2. R04987 (MNXR15867_i), EC 1.14.13.-
   3-(all-trans-octaprenyl)benzene-1,2-diol + H2O + NADP(+) <-> H(+) + 2-octaprenylphenol + dioxygen + NADPH  (intracellular)
   Genes: MC1_05785
   KEGG R04987

3. 3-octaprenyl-4-hydroxybenzoate carboxy-lyase (MNXR3978_i), EC 4.1.1.-
   H(+) + 4-hydroxy-3-octaprenylbenzoate <-> CO(2) + 2-octaprenylphenol  (intracellular)
   Genes: MC1_04505 or MC1_07030
   KEGG R04986

4. 4-hydroxy-3-polyprenylbenzoate carboxy-lyase (MNXR59754_i), EC 4.1.1.-
   H(+) + 4-Hydroxy-3-polyprenylbenzoate <-> CO(2) + 2-Polyprenylphenol  (intracellular)
   Genes: MC1_04505 or MC1_07030
   KEGG R04985

5. 2-polyprenylphenol,NADPH:oxygen oxidoreductase (6-hydroxylating) (MNXR18370_i)
   H2O + NADP(+) + 2-Polyprenyl-6-hydroxyphenol <-> H(+) + dioxygen + 2-Polyprenylphenol + NADPH  (intracellular)
   Genes: MC1_05785
   KEGG R08768

6. R08775 (MNXR60918_i), EC 1.14.13.-
   H2O + NADP(+) + 2-Polyprenyl-3-methyl-5-hydroxy-6-methoxy-1,4-benzoquinone <-> H(+) + dioxygen + NADPH + 2-Polyprenyl-3-methyl-6-methoxy-1,4-benzoquinone  (intracellular)
   Genes: MC1_01355
   KEGG R08775

7. R08774 (MNXR60917_i), EC 2.1.1.201
   S-adenosyl-L-homocysteine + 2-Polyprenyl-3-methyl-6-methoxy-1,4-benzoquinone <-> S-adenosyl-L-methionine + 2-Polyprenyl-6-methoxy-1,4-benzoquinone  (intracellular)
   Genes: MC1_05790
   KEGG R08774

8. R08773 (MNXR18374_i), EC 1.14.13.-
   H2O + 2-Polyprenyl-6-methoxy-1,4-benzoquinone <-> dioxygen + 2-Polyprenyl-6-methoxyphenol  (intracellular)
   Genes: MC1_04775
   KEGG R08773

9. S-adenosyl-L-methionine:3-polyprenylcatechol 1-O-methyltransferase (MNXR18371_i), EC 2.1.1.222
   H(+) + S-adenosyl-L-homocysteine + 2-Polyprenyl-6-methoxyphenol <-> S-adenosyl-L-methionine + 2-Polyprenyl-6-hydroxyphenol  (intracellular)
   Genes: MC1_05370
   KEGG R08769

10. R08781 (MNXR60921_i), EC 2.1.1.114, 2.1.1.64
   S-adenosyl-L-homocysteine + Ubiquinone <-> S-adenosyl-L-methionine + 2-Polyprenyl-3-methyl-5-hydroxy-6-methoxy-1,4-benzoquinone  (intracellular)
   Genes: MC1_05370
   KEGG R08781

11. R05614 (MNXR59897_i), EC 2.1.1.64
   H(+) + S-adenosyl-L-homocysteine + Ubiquinone-8 <-> S-adenosyl-L-methionine + 5-hydroxy-6-methoxy-3-methyl-2-octaprenyl-1,4-benzoquinone  (intracellular)
   Genes: MC1_05370
   KEGG R05614

12. R06859 (MNXR60302_i), EC 2.1.1.163
   H(+) + Phylloquinone + S-adenosyl-L-homocysteine <-> S-adenosyl-L-methionine + demethylphylloquinone  (intracellular)
   Genes: MC1_05790
   KEGG R06859

13. S-adenosyl-L-methione:demethylmenaquinone methyltransferase (MNXR59755_i), EC 2.1.1.163
   H(+) + S-adenosyl-L-homocysteine + Menaquinone <-> S-adenosyl-L-methionine + 2-Demethylmenaquinone  (intracellular)
   Genes: MC1_05790
   KEGG R04993

14. methyltransferase (MNXR56039_i), EC 2.1.1.163, 2.1.1.201
   H(+) + S-adenosyl-L-homocysteine + 2-Octaprenyl-3-methyl-6-methoxy-1,4-benzoquinone <-> S-adenosyl-L-methionine + 6-methoxy-2-octaprenyl-1,4-benzoquinone  (intracellular)
   Genes: MC1_05790
   KEGG R04990

15. R04989 (MNXR36135_i), EC 1.14.13.-
   2-methoxy-6-(all-trans-octaprenyl)phenol + dioxygen + NADPH <-> 6-methoxy-2-octaprenyl-1,4-benzoquinone + H2O + NADP(+)  (intracellular)
   Genes: MC1_04775
   KEGG R04989

16. R04984 (MNXR59753_i), EC 1.14.13.-
   H(+) + H2O + NADP(+) + 2-Hexaprenyl-3-methyl-5-hydroxy-6-methoxy-1,4-benzoquinone <-> H(+) + dioxygen + NADPH + 2-Hexaprenyl-3-methyl-6-methoxy-1,4-benzoquinone  (intracellular)
   Genes: MC1_01355
   KEGG R04984

17. L-tyrosine:2-oxoglutarate aminotransferase (MNXR32524_i), EC 2.6.1.1, 2.6.1.5, 2.6.1.57, 2.6.1.9
   2-oxoglutarate + L-tyrosine zwitterion <-> 3-(4-hydroxyphenyl)pyruvate + L-glutamate  (intracellular)
   Genes: MC1_00690
   KEGG R00734

18. Polyisopentenylpyrolinate:4-hydroxybenzoate nonaprenyltransferase (MNXR59756_i), EC 2.5.1.-, 2.5.1.39
   H(+) + diphosphate(3-) + 4-Hydroxy-3-polyprenylbenzoate <-> 4-hydroxybenzoate + all-trans-Polyprenyl diphosphate  (intracellular)
   Genes: MC1_05880
   KEGG R05000

19. all-trans-octaprenyl-diphosphate:4-hydroxybenzoate 3-octaprenyltransferase (MNXR55621_i), EC 2.5.1.-, 2.5.1.39
   4-hydroxybenzoate + all-trans-Octaprenyl diphosphate <-> diphosphate(3-) + 4-hydroxy-3-octaprenylbenzoate  (intracellular)
   Genes: MC1_05880
   KEGG R05615